# RVE8 targets

Organism: Arabidopsis thaliana
Source: PlantRegMap
Method: promoter motif matches that lie in conserved elements or pass the FunTFBS conservation filter

Targets with a functional binding site (FunTFBS) (29):
RSH1, AT3G05430, AT2G29170, AT3G58795, AT4G05460, AT3G56720, SLD1, AT1G51090, BBX28, AT5G02580, DPE1, PRR5, AT1G71000, TPK1, AT1G20600, AT4G17140, COR27, LSM8, MPK7, AT1G72070, AT2G03320, AT3G05425, AT4G34960, CYP76C1, GRP7,
AT2G03310, AT2G30600, AT1G56300, AT3G55665

Targets with a motif in a conserved element (90):
AT4G33980, AT1G53039, HVA22A, AT3G61680, RIP5, JMJD5, AIF1, LSM1A, STP14, AT2G42520, GAE4, AT5G64550, AT2G07734, CYP722A1, AT2G44800, sks18, AT1G06470, AT5G22270, AT3G03440, psbI, AT5G64640, MIR828, CCR1, AT4G12760, AT2G18180,
ATCG00090, AT5G56260, SVP, ATPC1, AT4G16146, AT3G27809, PGR3, AT1G73980, AT4G19970, TZP, AT1G69572, AT1G10657, ATMG00290, AT5G64552, PRMT11, EMB1968, DRH1, AT5G62360, CAT3, AT1G01471, BBX8, AT3G07030, BT4, FBA7, AT1G27470,
CYSB, AT2G22080, AT2G28360, AT5G42420, FER3, FBA5, AT3G03170, TUB9, SPPA, AT5G01880, AT3G28370, DPE2, AT1G01500, CAT1, AT5G12270, AT4G12750, TOC1, HCAR, AT1G33340, COL9, APC1, AT2G25190, AT1G76590, FKF1, AT2G36410,
MTO3, AT5G63990, AT2G33830, LEA14, AT1G64760, ACD32.1, PHS1, VAMP713, UBC2, Fes1B, HTR12, FBS1, AT2G02750, UVR8, AT5G17460

Transcription factor gene: AT3G09600
Family: MYB_related
Product: Homeodomain-like superfamily protein
